Pathway: Sulfur relay system - Halocella sp. SP3-1
KEGG pathway hals04122
Organism: Halocella sp. SP3-1 (Prokaryotes > Bacteria > Clostridia > Halocella)
The steps and any description are KEGG's general ones. This genome's genes are matched to them by orthology.
Class: Genetic Information Processing > Folding, sorting and degradation

Ubiquitin and ubiquitin-like proteins (Ubls) are signalling messengers that control many cellular functions, such as cell proliferation, apoptosis, and DNA repair. It is suggested that Ub-protein modification evolved from prokaryotic sulfurtransfer systems. Molybdenum cofactor (Moco) and thiamin are sulfur-containing cofactors whose biosynthesis includes a key sulfur transfer step that uses unique sulfur carrier proteins, MoaD and ThiS. Ubiquitin, MoaD, and ThiS are all structurally related proteins whose C-termini are activated through adenylation by homologous E1-like enzymes. s2T biosynthesis may share similar chemistry with Moco and thiamin synthesis. In Saccharomyces cerevisiae, Urm1 and Uba4 function as part of a ubl protein conjugation system, though they have sequence homology to bacterial sulfur-transfer enzymes and the ability to function in sulfur transfer.

Interactions and regulation (reference wiring, genes placed by orthology):
Key: -> activation, -| inhibition, => induced expression, =| repressed expression, --- binding, -+- dissociation, ..> indirect effect, -/- lost interaction, ... state change.
nifS/D7D81_00895 [iscS] -> D7D81_16535 [TST]
D7D81_16310 [moaD] --- D7D81_16305 [moeB]
nifS/D7D81_00895 [iscS] -> D7D81_16305 [moeB]
nifS/D7D81_00895 [iscS] -> thiI

Genes:
D7D81_00895: cysteine desulfurase [K04487; EC 2.8.1.7]
nifS (D7D81_10940): cysteine desulfurase NifS [K04487; EC 2.8.1.7]
D7D81_16535: sulfurtransferase [K01011; EC 2.8.1.1, 2.8.1.2]
mnmA (D7D81_03985): tRNA 2-thiouridine(34) synthase MnmA [K00566; EC 2.8.1.13]
moaA (D7D81_16275): GTP 3',8-cyclase MoaA [K03639; EC 4.1.99.22]
D7D81_16310: MoaD/ThiS family protein [K03636]
D7D81_16305: HesA/MoeB/ThiF family protein [K21029; EC 2.7.7.80]
moaC (D7D81_16270): cyclic pyranopterin monophosphate synthase MoaC [K03637; EC 4.6.1.17]
D7D81_16265: molybdopterin adenylyltransferase [K03831; EC 2.7.7.75]
thiI (D7D81_00900): tRNA 4-thiouridine(8) synthase ThiI [K03151; EC 2.8.1.4]
